A KEGG organism pathway
Organism: Paenibacillus xylanexedens (Prokaryotes > Bacteria > Bacilli > Paenibacillus)
Derived from the reference map by orthology, which does not show that the pathway is active here.

## Genes
BS614_30350: preprotein translocase subunit SecE [K03073]
BS614_03970: preprotein translocase subunit SecG [K03075]
BS614_30180: preprotein translocase subunit SecY [K03076]
BS614_27135: preprotein translocase subunit YajC [K03210]
BS614_02985: hypothetical protein [K03217]
BS614_16905: OxaA precursor [K03217]
secA (BS614_30705): preprotein translocase subunit SecA [K03070; EC 7.4.2.8]
BS614_14835: signal recognition particle-docking protein FtsY [K03110]
BS614_14850: signal recognition particle protein [K03106; EC 3.6.5.4]
BS614_10520: Sec-independent protein translocase TatA [K03116]
BS614_10525: twin arginine-targeting protein translocase TatC [K03118]

Name of this pathway: Bacterial secretion system - Paenibacillus xylanexedens
KEGG pathway pxl03070
Class: Environmental Information Processing > Membrane transport

Gram-negative bacteria secrete a wide range of proteins whose functions include biogenesis of organelles, such as pilli and flagella, nutrient acquisition, virulence, and efflux of drugs and other toxins. Six distinct secretion systems have been shown to mediate protein export through the inner and outer membranes of Gram-negative bacteria. These pathways are highly conserved throughout the Gram-negative bacterial species. In Gram-positive bacteria, secreted proteins are commonly translocated across the single membrane by the Sec pathway or the two-arginine (Tat) pathway.
